Cobalamine/B12 biosynthesis in Alkalicella caledoniensis LB2

Genome GCF_014467015.1 (Clostridia); 7 of 24 orthologous groups present.

- CobB, Cobyrinic acid a,c-diamide synthase (COG1797; EC 6.3.5.9;EC6.3.5.11): HYG86_RS03355 (WP_213167536.1, 458 aa)
- BtuR, ATP:corrinoid adenosyltransferase (COG2109; EC 2.5.1.17): HYG86_RS03295 (WP_213167524.1, 176 aa)
- PduO, Cob(II)alamin adenosyltransferase (COG2096; EC 2.5.1.17): HYG86_RS04015 (WP_213167661.1, 328 aa)
- CobQ, Cobyric acid synthase (COG1492; EC 6.3.5.10): HYG86_RS03325 (WP_213167530.1, 505 aa)
- CbiB, Cobalamin biosynthesis protein CobD/CbiB (COG1270; EC 6.3.1.10): HYG86_RS03320 (WP_213167529.1, 314 aa)
- CobU, Adenosyl cobinamide kinase/adenosyl cobinamide phosphate guanylyltransferase (COG2087; EC 2.7.7.62;EC 2.7.1.156): HYG86_RS03340 (WP_213167533.1, 188 aa)
- CobS, Cobalamin synthase CobS (adenosylcobinamide-GDP ribazoletransferase) (COG0368; EC 2.7.8.26): HYG86_RS03335 (WP_213167532.1, 251 aa)
Not found in this genome: CysG (COG0007), CobF (COG2243), CobJ (COG1010), CobM (COG2875), CobK (COG2099), CobL (COG2241), CobL (COG2242), CobH (COG2082), CobN (COG1429), CobT2 (COG4547), CobY (COG2266), CbiK (COG4822), SirB (COG2138), CbiG (COG2073), CbiD (COG1903), CobT (COG2038), CbiZ (COG1865)
